AGORA2 Clostridium clariflavum DSM 19732: Heme synthesis
Organism: Clostridium clariflavum DSM 19732
4 reactions and 8 genes.

reaction | equation | compartment | EC | gene rule | PMID
G1SAT: glutamate-1-semialdehyde aminotransferase | L-Glutamate 1-semialdehyde <=> 5-Amino-4-oxopentanoate | cytosol | 5.4.3.8 | g.27460.CDS.1900 or g.27460.CDS.3787 | -
PPBNGS: Porphobilinogen Synthase | 2 5-Amino-4-oxopentanoate => 2 Water + proton + Porphobilinogen | cytosol | 4.2.1.24 | g.27460.CDS.1097 or g.27460.CDS.3874 | -
HMBS: Hydroxymethylbilane Synthase | Water + 4 Porphobilinogen => Hydroxymethylbilane + 4 Ammonium | cytosol | 2.5.1.61, 4.3.1.8 | g.27460.CDS.1960 or g.27460.CDS.3390 | -
UPP3S: Uroporphyrinogen-Iii Synthase | Hydroxymethylbilane => Water + Uroporphyrinogen III | cytosol | 4.2.1.75 | g.27460.CDS.1848 or g.27460.CDS.3741 | -

Genes: g.27460.CDS.1900, g.27460.CDS.3787, g.27460.CDS.1960, g.27460.CDS.3390, g.27460.CDS.1097, g.27460.CDS.3874, g.27460.CDS.1848, g.27460.CDS.3741